# Toll-like receptor signaling pathway - Scheffersomyces stipitis
KEGG pathway pic04620
Organism: Scheffersomyces stipitis (Eukaryotes > Fungi > Ascomycetes > Pichiomycetes)
The steps and any description are KEGG's general ones. This genome's genes are matched to them by orthology.
Class: Organismal Systems > Immune system

Genes:
* PICST_33003: serine/threonine protein kinase [K04371; EC 2.7.11.24]
* ERK1 (PICST_38082): Extracellular signal-regulated kinase 1 (ERK1) (MAP kinase 1) (MAPK 1) [K04371; EC 2.7.11.24]
* PICST_54431: predicted protein [K04441; EC 2.7.11.24]
